16bestgem Fistulifera solaris: TCA cycle III (animals)
Organism: Fistulifera solaris
8 reactions and 46 genes.

1. fumarate hydratase, class I (FUMHYDR-RXN)
   (S)-malate <-> fumarate + H2O  (cytosol)
   Genes: (FisN_UnNu106 and FisN_9Hh362 and FisN_9Hu360 and FisN_9Lh362 and FisN_5Hu270) or (FisN_4Lh585 and FisN_4Hh585) or (FisN_14Hh278 and FisN_14Lh278) or (FisN_9Hu360 and FisN_9Lh362 and FisN_9Hh362)

2. Beta-ketoglutaric-isocitric carboxylase (ISOCITRATE-DEHYDROGENASE-NAD+-RXN)
   D-threo-isocitrate + NAD+ -> 2-oxoglutarate + CO2 + NADH  (cytosol)
   Genes: (FisN_15Lh291 and FisN_15Hh291) or (FisN_5Hu016)

3. 2-oxoglutarate dehydrogenase complex (2OXOGLUTARATEDEH-RXN)
   2-oxoglutarate + CoA + NAD+ -> succinyl-CoA + CO2 + NADH  (cytosol)
   Genes: (FisN_4Hh100 and FisN_4Lh100) or (FisN_3Lh095 and FisN_3Hh095) or (FisN_8Hh113 and FisN_8Lh113) or (FisN_21Lh175) or (FisN_21Hh175)

4. succinyl-CoA synthetase beta subunit (SUCCCOASYN-RXN)
   succinate + CoA + ATP <-> succinyl-CoA + ADP + phosphate  (cytosol)
   Genes: (FisN_9Lh080 and FisN_9Hh080) or (FisN_14Lh206 and FisN_14Hh206)

5. succinyl-CoA synthetase beta subunit (SUCCINATE--COA-LIGASE-GDP-FORMING-RXN)
   succinate + GTP + CoA <-> succinyl-CoA + GDP + phosphate  (cytosol)
   Genes: (FisN_14Lh206 and FisN_14Hh206) or (FisN_9Lh080 and FisN_9Hh080)

6. malate dehydrogenase (MALATE-DEH-RXN)
   (S)-malate + NAD+ <-> oxaloacetate + NADH + H+  (cytosol)
   Genes: (FisN_17Hh116 and FisN_17Lh116) or (FisN_17Lh106 and FisN_17Hh106) or (FisN_8Lh396 and FisN_8Hh396) or (FisN_8Lh356 and FisN_8Hh356)

7. citrate synthase (CITSYN-RXN)
   acetyl-CoA + H2O + oxaloacetate -> citrate + CoA + H+  (cytosol)
   Genes: (FisN_16Hh174 and FisN_16Lh174) or (FisN_20Lh154 and FisN_20Hh154)

8. succinate dehydrogenase (ubiquinone) cytochrome b560 subunit (SUCCINATE-DEHYDROGENASE-UBIQUINONE-RXN)
   a ubiquinone + succinate -> a ubiquinol + fumarate  (cytosol)
   Genes: (FisN_15Lh182 and FisN_15Hh182) or (FisN_11Hh010 and FisN_11Lh010) or (FisN_10Lh148 and FisN_10Hh148) or (FisN_18Hh084 and FisN_18Lh084) or (FisN_24Hh229 and FisN_24Lh229)